CPT2
Organism: Homo sapiens

Predicted complexes listed under this subunit:
CPT2, HSDL2 [hu.MAP]
CPT2, MCUR1, CCDC90B [hu.MAP3]